Organism: Rattus norvegicus (translated from human by orthology)
Evidence: text mining, prediction, high-throughput screens or automatic expansion of pathway diagrams; not curated as such by hand

Text-mined or predicted regulation:
- Transcription factors without a cited paper, each regulates transcription of [this gene product]: A0A8I5ZMQ8, Egr1, Esr1, Zfp263 [PAZAR, DoRothEA confidence D]; Ep300 [ENCODE-distal]; Mynn [ReMap, DoRothEA confidence D]

Target: Yjefn3
Identifier: F1M695